Organism: Filibacter tadaridae. Proteins placed by automatic annotation (unreviewed entries).

Sub-pathway: 1,4-dihydroxy-2-naphthoate from chorismate
Step 2 of 7: 2-succinyl-5-enolpyruvyl-6-hydroxy-3-cyclohexene-1-carboxylic-acid synthase (EC 2.2.1.9). Genes: menD (FILTAD_01251, A0A3P5WUV6)
  isochorismate + 2-oxoglutarate + H(+) = 5-enolpyruvoyl-6-hydroxy-2-succinyl-cyclohex-3-ene-1-carboxylate + CO2 [RHEA:25593]
Step 3 of 7: 2-succinyl-6-hydroxy-2,4-cyclohexadiene-1-carboxylate synthase (EC 4.2.99.20). Genes: menH (FILTAD_01250, A0A3P5XDD8)
  5-enolpyruvoyl-6-hydroxy-2-succinyl-cyclohex-3-ene-1-carboxylate = (1R,6R)-6-hydroxy-2-succinyl-cyclohexa-2,4-diene-1-carboxylate + pyruvate [RHEA:25597]
Step 5 of 7: o-succinylbenzoate--CoA ligase (EC 6.2.1.26). Genes: menE (FILTAD_01248, A0A3P5WVV1)
  2-succinylbenzoate + ATP + CoA = 2-succinylbenzoyl-CoA + AMP + diphosphate [RHEA:17009]
Step 6 of 7: 1,4-dihydroxy-2-naphthoyl-CoA synthase (EC 4.1.3.36). Genes: menB (FILTAD_01249, A0A3P5WQ30)
  2-succinylbenzoyl-CoA + H(+) = 1,4-dihydroxy-2-naphthoyl-CoA + H2O [RHEA:26562]

Not placed at a step:
Other members. Genes: menC (FILTAD_01247, A0A3P5X2S3)

Pathway: 1,4-dihydroxy-2-naphthoate biosynthesis (quinol/quinone metabolism) in Filibacter tadaridae.
